# Nitrogen metabolism - Sphingobacterium spiritivorum
KEGG pathway sspi00910
Organism: Sphingobacterium spiritivorum (Prokaryotes > Bacteria > Bacteroidota > Sphingobacterium)
Derived from the reference map by orthology, which does not show that the pathway is active here.
Class: Metabolism > Energy metabolism

## Reactions
  Nitrite => Ammonia. Ammonia + 2 H2O + 6 Oxidized ferredoxin <=> Nitrite + 6 Reduced ferredoxin + 6 H+ (R00790, EC 1.7.7.1). Catalysed by ferredoxin-nitrite reductase: I6J01_19400.
  Ammonia => L-Glutamine. ATP + L-Glutamate + Ammonia <=> ADP + Orthophosphate + L-Glutamine (R00253, EC 6.3.1.2). Catalysed by glutamine synthetase: I6J01_15605.
  L-Glutamate <=> Ammonia. L-Glutamate + NAD+ + H2O <=> 2-Oxoglutarate + Ammonia + NADH + H+ (R00243, EC 1.4.1.3). Catalysed by glutamate dehydrogenase (NAD(P)+): I6J01_19605.
  L-Glutamate <=> Ammonia. L-Glutamate + NADP+ + H2O <=> 2-Oxoglutarate + Ammonia + NADPH + H+ (R00248, EC 1.4.1.13, 1.4.1.3, 1.4.1.4). Catalysed by glutamate dehydrogenase (NAD(P)+): I6J01_19605; glutamate dehydrogenase (NADP+): gdhA (I6J01_00580); glutamate synthase (NADPH) large chain: gltB (I6J01_11690); glutamate synthase (NADPH) small chain: I6J01_11685.
  L-Glutamine => L-Glutamate. 2 L-Glutamate + NADP+ <=> L-Glutamine + 2-Oxoglutarate + NADPH + H+ (R00114, EC 1.4.1.13). Catalysed by glutamate synthase (NADPH) large chain: gltB; glutamate synthase (NADPH) small chain: I6J01_11685.
  CO2 => HCO3-. HCO3- + H+ <=> CO2 + H2O (R10092, EC 4.2.1.1). Catalysed by carbonic anhydrase: I6J01_06605.
  2-Nitropropane => Nitrite. Ethylnitronate + Oxygen + Reduced FMN <=> Acetaldehyde + Nitrite + FMN + H2O (R00025, EC 1.13.12.16). Catalysed by nitronate monooxygenase: I6J01_20130.
